A KEGG organism pathway
Organism: Frankia casuarinae (Prokaryotes > Bacteria > Actinomycetota > Frankia)
The steps and any description are KEGG's general ones. This genome's genes are matched to them by orthology.

Interactions and regulation (reference wiring, genes placed by orthology):
  Key: -> activation, -| inhibition, => induced expression, =| repressed expression, --- binding, -+- dissociation, ..> indirect effect, -/- lost interaction, ... state change.
  Francci3_3704 [MMAB] -> Cob(II)alamin (binding/association)
  Cobamide coenzyme -> Francci3_3005 [MUT]/Francci3_3006 [MUT]
  Cobamide coenzyme --- Francci3_2170 [MMAA]/Francci3_3004 [MMAA]
  Francci3_2170 [MMAA]/Francci3_3004 [MMAA] --- Francci3_3005 [MUT]/Francci3_3006 [MUT]

Genes:
  Francci3_3704: ATP:cob(I)alamin adenosyltransferase [K00798; EC 2.5.1.17]
  Francci3_2170: LAO/AO transport system ATPase [K07588; EC 3.6.5.-]
  Francci3_3004: LAO/AO transport system ATPase [K07588; EC 3.6.5.-]
  Francci3_3005: heterodimeric methylmalonyl-CoA mutase large subunit precursor [K01847; EC 5.4.99.2]
  Francci3_3006: heterodimeric methylmalonyl-CoA mutase small subunit [K01847; EC 5.4.99.2]
  Francci3_0112: methionine synthase (B12-dependent) [K00548; EC 2.1.1.13]

The pathway described above: Cobalamin transport and metabolism - Frankia casuarinae
KEGG pathway fra04980
Class: Organismal Systems > Digestive system
